Organism: Brassica oleracea
Source: MapMan bin assignment (PLAZA 5.0)

Genes assigned to this bin (4):
BolC2t10705H, BolC3t14416H, BolC4t23509H, BolC4t27508H

MapMan bin: Cytoskeleton organisation > microfilament network > actin polymerisation > Arp2/3 actin polymerization initiation complex > component ArpC1
Identifier: 20.2.2.1.3
Parent bin: Cytoskeleton organisation > microfilament network > actin polymerisation > Arp2/3 actin polymerization initiation complex
